EMBL GEMs Celeribacter marinus IMCC 12053: Murein Recycling
Organism: Celeribacter marinus IMCC 12053
17 reactions and 15 genes.
The model file names no subsystems; reactions are grouped by the subsystem or pathway that their identifiers have in BiGG, VMH, KEGG or MetaCyc, so a group may be only a fragment of its pathway.

reaction | equation | compartment | EC | gene rule | PMID
MDDEP3pp: Murein D,D-endopeptidase (murein5px4p) (periplasm) | H2O + Two disacharide linked murein units, pentapeptide crosslinked tetrapeptide (A2pm->D-ala) (middle of chain) => Two linked disacharide pentapeptide and tetrapeptide murein units (uncrosslinked, middle of chain) | periplasm | - | WP_062217734.1 or WP_062220039.1 | -
MDDEP4pp: Murein D,D-endopeptidase (murein4px4px4p) (periplasm) | H2O + Three disacharide linked murein units (tetrapeptide crosslinked tetrapeptide (A2pm->D-ala) & tetrapeptide corsslinked tetrapeptide (A2pm->D-ala)) (middle of chain) => Three disacharide linked murein units (tetrapeptide crosslinked tetrapeptide (A2pm->D-ala), one uncrosslinked tetrapaptide) (middle of chain) | periplasm | - | WP_062217734.1 or WP_062220039.1 | -
MLTGY4pp: Murein lytic transglycosylase (murein4px4p4p) (periplasm) | Three disacharide linked murein units (tetrapeptide crosslinked tetrapeptide (A2pm->D-ala), one uncrosslinked tetrapaptide) (middle of chain) => N-Acetyl-D-glucosamine(anhydrous)N-Acetylmuramyl-tetrapeptide + Two disacharide linked murein units, tetrapeptide corsslinked tetrapeptide (A2pm->D-ala) (middle of chain) | periplasm | - | WP_062215438.1 or WP_062217522.1 or WP_062217566.1 or WP_062217807.1 or WP_062218094.1 | -
AGM4PApp: N-Acetyl-D-glucosamine(anhydrous)N-Acetylmuramyl-tetrapeptide amidase (periplasm) | N-Acetyl-D-glucosamine(anhydrous)N-Acetylmuramyl-tetrapeptide + H2O => L-alanine-D-glutamate-meso-2,6-diaminoheptanedioate-D-alanine + N-Acetyl-D-glucosamine(anhydrous)N-Acetylmuramic acid | periplasm | - | WP_062220688.1 | -
4PCPpp: Tetrapeptide L,D-carboxypeptidase (periplasm) | L-alanine-D-glutamate-meso-2,6-diaminoheptanedioate-D-alanine + H2O => L-alanine-D-glutamate-meso-2,6-diaminoheptanedioate + D-Alanine | periplasm | - | - | -
3PEPTabcpp: Tripeptide (LalaDgluMdap) transport via ABC system (periplasm) | ATP [cytosol] + H2O [cytosol] + L-alanine-D-glutamate-meso-2,6-diaminoheptanedioate [periplasm] => L-alanine-D-glutamate-meso-2,6-diaminoheptanedioate [cytosol] + ADP [cytosol] + H+ [cytosol] + Phosphate [cytosol] | several | - | - | -
LADGMDH: L-alanyl-gamma-D-glutamyl-meso-diaminopimelate hydrolase | L-alanine-D-glutamate-meso-2,6-diaminoheptanedioate + H2O => Meso-2,6-Diaminoheptanedioate + L-alanine-D-glutamate | cytosol | - | - | -
ALAGLUE: L-alanyl-gamma-glutamate epimerase | L-alanine-D-glutamate <=> L-alanine-L-glutamate | cytosol | 5.1.1.20 | WP_062216847.1 | -
LALGP: L-alanyl-gamma-L-glutamate peptidase | L-alanine-L-glutamate + H2O => L-Alanine + L-Glutamate | cytosol | 3.4.13.18 | - | -
AGM4PCPpp: N-Acetyl-D-glucosamine(anhydrous)N-Acetylmuramyl-tetrapeptide L,D-carboxypeptidase (periplasmic) | N-Acetyl-D-glucosamine(anhydrous)N-Acetylmuramyl-tetrapeptide + H2O => D-Alanine + N-Acetyl-D-glucosamine(anhydrous)N-Acetylmuramyl-tripeptide | periplasm | - | - | -
AGM3PApp: N-Acetyl-D-glucosamine(anhydrous)N-Acetylmuramyl-tripeptide amidase (periplasm) | N-Acetyl-D-glucosamine(anhydrous)N-Acetylmuramyl-tripeptide + H2O => L-alanine-D-glutamate-meso-2,6-diaminoheptanedioate + N-Acetyl-D-glucosamine(anhydrous)N-Acetylmuramic acid | periplasm | - | WP_062220688.1 | -
MDDEP1pp: Murein D,D-endopeptidase (murein4px4p) (periplasm) | H2O + Two disacharide linked murein units, tetrapeptide corsslinked tetrapeptide (A2pm->D-ala) (middle of chain) => Two linked disacharide tetrapeptide murein units (uncrosslinked, middle of chain) | periplasm | - | WP_062217734.1 or WP_062220039.1 | -
MLTGY1pp: Murein lytic transglycosylase (murein4p4p) (periplasm) | Two linked disacharide tetrapeptide murein units (uncrosslinked, middle of chain) => 2 N-Acetyl-D-glucosamine(anhydrous)N-Acetylmuramyl-tetrapeptide | periplasm | - | WP_062215438.1 or WP_062217522.1 or WP_062217566.1 or WP_062217807.1 or WP_062218094.1 | -
MLDEP1pp: Murein L,D-endopeptidase (murein3px3p) (periplasm) | H2O + Two disacharide linked murein units, tripeptide crosslinked tripeptide (A2pm->A2pm) (middle of chain) => Two linked disacharide tripeptide murein units (uncrosslinked, middle of chain) | periplasm | - | WP_062215766.1 or WP_062216399.1 or WP_062217004.1 or WP_062217816.1 or WP_062218502.1 or WP_062221154.1 | -
MLTGY3pp: Murein lytic transglycosylase (murein3p3p) (periplasm) | Two linked disacharide tripeptide murein units (uncrosslinked, middle of chain) => 2 N-Acetyl-D-glucosamine(anhydrous)N-Acetylmuramyl-tripeptide | periplasm | - | WP_062215438.1 or WP_062217522.1 or WP_062217566.1 or WP_062217807.1 or WP_062218094.1 | -
MLDEP2pp: Murein L,D-endopeptidase (murein5px3p) (periplasm) | H2O + Two disacharide linked murein units, pentapeptide corsslinked tripeptide (A2pm->A2pm) (middle of chain) => Two linked disacharide pentapeptide and tripeptide murein units (uncrosslinked, middle of chain) | periplasm | - | WP_062215766.1 or WP_062216399.1 or WP_062217004.1 or WP_062217816.1 or WP_062218502.1 or WP_062221154.1 | -
MLTGY2pp: Murein lytic transglycosylase (murein4p3p) (periplasm) | Two linked disacharide tetrapeptide and tripeptide murein units (uncrosslinked, middle of chain) => N-Acetyl-D-glucosamine(anhydrous)N-Acetylmuramyl-tripeptide + N-Acetyl-D-glucosamine(anhydrous)N-Acetylmuramyl-tetrapeptide | periplasm | - | WP_062215438.1 or WP_062217522.1 or WP_062217566.1 or WP_062217807.1 or WP_062218094.1 | -

Genes: WP_062220688.1, WP_062216847.1, WP_062217734.1, WP_062220039.1, WP_062215766.1, WP_062216399.1, WP_062217004.1, WP_062217816.1, WP_062218502.1, WP_062221154.1, WP_062215438.1, WP_062217522.1, WP_062217566.1, WP_062217807.1, WP_062218094.1